Organism: Marinomonas polaris DSM 16579. Proteins placed by automatic annotation (unreviewed entries).

Member: 3-deoxy-8-phosphooctulonate synthase (EC 2.5.1.55). Genes: kdsA (SAMN02745753_01964, A0A1M5BT88)
  D-arabinose 5-phosphate + phosphoenolpyruvate + H2O = 3-deoxy-alpha-D-manno-2-octulosonate-8-phosphate + phosphate [RHEA:14053]
Member: acyl-Kdo2-lipid IVA acyltransferase (EC 2.3.1.243). Genes: lpxM (SAMN02745753_01075, A0A1M4XHX8)
  an alpha-Kdo-(2->4)-alpha-Kdo-(2->6)-(acyl)-lipid IVA + a fatty acyl-[ACP] = an alpha-Kdo-(2->4)-alpha-Kdo-(2->6)-lipid A + holo-[ACP] [RHEA:69400]

Pathway: lipopolysaccharide biosynthesis (bacterial outer membrane biogenesis) in Marinomonas polaris DSM 16579.
